Organism: Capsicum annuum
Source: MapMan bin assignment (PLAZA 5.0)

Genes assigned to this bin (13):
CAN.G1041.28, CAN.G1051.1, CAN.G1076.13, CAN.G10790.1, CAN.G1110.9, CAN.G1311.2, CAN.G1687.5, CAN.G1888.1, CAN.G337.91, CAN.G363.36, CAN.G363.40, CAN.G888.1, CAN.G888.3

MapMan bin: Protein homeostasis > ubiquitin-proteasome system > ubiquitin-fold protein conjugation > ubiquitin conjugation (ubiquitylation) > ubiquitin-fold protein (UBQ)
Identifier: 19.2.2.1.1
Parent bin: Protein homeostasis > ubiquitin-proteasome system > ubiquitin-fold protein conjugation > ubiquitin conjugation (ubiquitylation)
